Organism: Actinomadura hallensis. Proteins placed by automatic annotation (unreviewed entries).

Sub-pathway: 7,8-diaminononanoate from 8-amino-7-oxononanoate (SAM route)
Step 1 of 1: adenosylmethionine--8-amino-7-oxononanoate transaminase (EC 2.6.1.62). Genes: bioA (FHX41_6020, A0A543INQ6)
  (8S)-8-amino-7-oxononanoate + S-adenosyl-L-methionine = S-adenosyl-4-methylsulfanyl-2-oxobutanoate + (7R,8S)-7,8-diammoniononanoate [RHEA:16861]

Sub-pathway: biotin from 7,8-diaminononanoate
Step 1 of 2: dethiobiotin synthase (EC 6.3.3.3). Genes: bioD (FHX41_4487, A0A543IJK2)
  (7R,8S)-7,8-diammoniononanoate + CO2 + ATP = (4R,5S)-dethiobiotin + ADP + phosphate + 3 H(+) [RHEA:15805]
Step 2 of 2: biotin synthase (EC 2.8.1.6). Genes: bioB (FHX41_4486, A0A543IJK7)
  (4R,5S)-dethiobiotin + (sulfur carrier)-SH + 2 reduced [2Fe-2S]-[ferredoxin] + 2 S-adenosyl-L-methionine = (sulfur carrier)-H + biotin + 2 5'-deoxyadenosine + 2 L-methionine + 2 oxidized [2Fe-2S]-[ferredoxin] [RHEA:22060]

Pathway: biotin biosynthesis (cofactor biosynthesis) in Actinomadura hallensis.
